Phospholipid biosynthesis in Jeongeupia USM3

Genome GCF_001808185.1 (Betaproteobacteria); 6 of 8 orthologous groups present.

- PlsC, 1-acyl-sn-glycerol-3-phosphate acyltransferase (COG0204; EC 2.3.1.51): BJP62_RS01330 (WP_070525753.1, 626 aa), BJP62_RS13300 (WP_070530304.1, 242 aa), BJP62_RS13980 (WP_070530530.1, 247 aa), BJP62_RS14465 (WP_168163840.1, 240 aa), BJP62_RS15270 (WP_070530976.1, 247 aa)
- CdsA, CDP-diglyceride synthetase (COG0575; EC 2.7.7.41): BJP62_RS02825 (WP_070526271.1, 277 aa)
- Cls, Phosphatidylserine/phosphatidylglycerophosphate/cardiolipin synthase (COG1502; EC 2.7.8.8): BJP62_RS00210 (WP_070525354.1, 177 aa), BJP62_RS01545 (WP_070525824.1, 387 aa), BJP62_RS09335 (WP_083300817.1, 185 aa)
- Psd, Phosphatidylserine decarboxylase (COG0688; EC 4.1.1.65): BJP62_RS09245 (WP_070529227.1, 282 aa)
- PgsA, Phosphatidylglycerophosphate synthase (COG0558; EC 2.7.8.5): BJP62_RS01910 (WP_070525947.1, 189 aa)
- PgpA, Phosphatidylglycerophosphatase A (COG1267; EC 3.1.3.27): BJP62_RS00825 (WP_070525572.1, 173 aa)
Not found in this genome: PlsB (COG2937), PgpB (COG0671)
